One subsystem of Path2Models BMID000000140317, a genome-scale metabolic model of Equus caballus: 1 reaction and 3 genes.
The model assigns no subsystems; reactions are grouped by the KEGG pathway of their KEGG reaction, so a group may be only a fragment of its pathway. Arrows are two-way because the pipeline did not curate directions.

1. aryl-ester hydrolase, EC 3.1.1.2
   H2O + 4-hydroxyphenyl acetate <-> H(+) + acetate + hydroquinone  (intracellular)
   Genes: PON1 or PON3 or PON2

Subsystem: Bisphenol degradation